One subsystem of Lelliottia_amnigena_S4_bc4_testmultiplegenomes (TheMEMOLab/SalmonMicrobialGenomeAtlas_SMGA), a genome-scale metabolic model of Lelliottia amnigena: 19 reactions and 17 genes.
The model file names no subsystems; reactions are grouped by the subsystem or pathway that their identifiers have in BiGG, VMH, KEGG or MetaCyc, so a group may be only a fragment of its pathway.

- H2O + Phosphoenolpyruvate + D-Arabinose 5-phosphate => Phosphate + 3-Deoxy-D-manno-octulosonate 8-phosphate in the cytosol. phosphoenolpyruvate D arabinose 5 phosphate C 1 carboxyvinyltransferase phosphate hydrolysing 2 carboxy 2 oxoethyl forming (EC 2.5.1.55, 4.1.2.16), encoded by Lelliottia_amnigena_S4_bc4__testmultiplegenomes.RAST.CDS.346.
- H2O + 3-Deoxy-D-manno-octulosonate 8-phosphate => Phosphate + 3-Deoxy-D-manno-2-octulosonate in the cytosol. 3 Deoxy D manno octulosonate 8 phosphate 8 phosphohydrolase (EC 3.1.3.45), encoded by Lelliottia_amnigena_S4_bc4__testmultiplegenomes.RAST.CDS.1810.
- CTP + 3-Deoxy-D-manno-2-octulosonate => H+ + Diphosphate + CMP-3-deoxy-D-manno-octulosonate in the cytosol. CTP 3 deoxy D manno octulosonate cytidylyltransferase (EC 2.7.7.38), encoded by Lelliottia_amnigena_S4_bc4__testmultiplegenomes.RAST.CDS.3836.
- CMP-3-deoxy-D-manno-octulosonate + 2,3,2'3'-Tetrakis(beta-hydroxymyristoyl)-D-glucosaminyl-1,6-beta-D-glucosamine 1,4'-bisphosphate <=> H+ + CMP + KDO-lipid IV(A) in the cytosol. CMP 3 deoxy D manno oct 2 ulosonate lipid IVA 3 deoxy D manno oct 2 ulosonate transferase (EC 2.4.99.12), encoded by Lelliottia_amnigena_S4_bc4__testmultiplegenomes.RAST.CDS.2513.
- CMP-3-deoxy-D-manno-octulosonate + KDO-lipid IV(A) <=> H+ + CMP + KDO(2)-lipid IV(A) in the cytosol. CMP 3 deoxy D manno oct 2 ulosonate KDO lipid IVA 3 deoxy D manno oct 2 ulosonate transferase (EC 2.4.99.13), encoded by Lelliottia_amnigena_S4_bc4__testmultiplegenomes.RAST.CDS.2513.
- KDO(2)-lipid IV(A) + Dodecanoyl-ACP (n-C12:0ACP) => ACP + KDO(2)-lipid IV(A) with laurate in the cytosol. R05146 (EC 2.3.1.-, 2.3.1.241), encoded by Lelliottia_amnigena_S4_bc4__testmultiplegenomes.RAST.CDS.3967.
- Myristoyl-ACP (n-C14:0ACP) + KDO(2)-lipid IV(A) with laurate => ACP + KDO(2)-lipid (A) in the cytosol. R05075 (EC 2.3.1.-), encoded by Lelliottia_amnigena_S4_bc4__testmultiplegenomes.RAST.CDS.446.
- Sedoheptulose 7-phosphate <=> D-Glycero-D-manno-heptose 7-phosphate in the cytosol. D glycero beta D manno heptose 7 phosphate aldose ketose isomerase (EC 5.3.1.28), encoded by Lelliottia_amnigena_S4_bc4__testmultiplegenomes.RAST.CDS.3231.
- ATP + D-Glycero-D-manno-heptose 7-phosphate => H+ + ADP + D-Glycero-D-manno-heptose 1,7-bisphosphate in the cytosol. ATP D glycero beta D manno heptose 7 phosphate 1 phosphotransferase (EC 2.7.1.167), encoded by Lelliottia_amnigena_S4_bc4__testmultiplegenomes.RAST.CDS.1655 or Lelliottia_amnigena_S4_bc4__testmultiplegenomes.RAST.CDS.1655.
- H2O + D-Glycero-D-manno-heptose 1,7-bisphosphate => Phosphate + D-Glycero-D-manno-heptose 1-phosphate in the cytosol. D glycero beta D manno heptose 1 7 bisphosphate 7 phosphohydrolase (EC 3.1.3.82), encoded by Lelliottia_amnigena_S4_bc4__testmultiplegenomes.RAST.CDS.3211.
- ATP + D-Glycero-D-manno-heptose 1-phosphate => Diphosphate + ADP-D-glycero-D-manno-heptose in the cytosol. ATP D glycero beta D manno heptose 1 phosphate adenylyltransferase (EC 2.7.7.70), encoded by Lelliottia_amnigena_S4_bc4__testmultiplegenomes.RAST.CDS.1655 or Lelliottia_amnigena_S4_bc4__testmultiplegenomes.RAST.CDS.1655.
- ADP-D-glycero-D-manno-heptose <=> ADP-L-glycero-D-manno-heptose in the cytosol. ADP D glycero D manno heptose 6 epimerase (EC 5.1.3.20), encoded by Lelliottia_amnigena_S4_bc4__testmultiplegenomes.RAST.CDS.2523.
- H+ + UDP-N-acetyl-D-glucosamine + (R)-3-Hydroxytetradecanoyl-[acyl-carrier protein] => UDP-3-O-(3-hydroxytetradecanoyl)-N-acetylglucosamine + ACP in the cytosol. 3 Hydroxytetradecanoly acyl carrier protein UDP N acetyl glucosamine 3 O 3 hydroxytetradecanoyltransferase (EC 2.3.1.129), encoded by Lelliottia_amnigena_S4_bc4__testmultiplegenomes.RAST.CDS.3191 or Lelliottia_amnigena_S4_bc4__testmultiplegenomes.RAST.CDS.4010.
- H2O + UDP-3-O-(3-hydroxytetradecanoyl)-N-acetylglucosamine <=> Acetate + UDP-3-O-(3-hydroxytetradecanoyl)-D-glucosamine in the cytosol. UDP 3 O 3R 3 hydroxymyristoyl N acetylglucosamine amidohydrolase (EC 3.5.1.108), encoded by Lelliottia_amnigena_S4_bc4__testmultiplegenomes.RAST.CDS.3104.
- UDP-3-O-(3-hydroxytetradecanoyl)-D-glucosamine + (R)-3-Hydroxytetradecanoyl-[acyl-carrier protein] => UDP-2,3-bis(3-hydroxytetradecanoyl)glucosamine + ACP in the cytosol. 3R 3 hydroxymyristoyl acyl carrier protein UDP 3 O 3R 3 hydroxymyristoyl alpha D glucosamine N acetyltransferase (EC 2.3.1.191), encoded by Lelliottia_amnigena_S4_bc4__testmultiplegenomes.RAST.CDS.3189.
- H2O + UDP-2,3-bis(3-hydroxytetradecanoyl)glucosamine => 2 H+ + UMP + 2,3-Bis(3-hydroxytetradecanoyl)-beta-D-glucosaminyl 1-phosphate in the cytosol. UDP 2 3 bis3R 3 hydroxymyristoyl alpha D glucosamine 2 3 bis3R 3 hydroxymyristoyl beta D glucosaminyl 1 phosphate phosphohydrolase (EC 3.6.1.54), encoded by Lelliottia_amnigena_S4_bc4__testmultiplegenomes.RAST.CDS.3418.
- UDP-2,3-bis(3-hydroxytetradecanoyl)glucosamine + 2,3-Bis(3-hydroxytetradecanoyl)-beta-D-glucosaminyl 1-phosphate <=> UDP + Lipid A Disaccharide in the cytosol. UDP 2 3 bis3 hydroxytetradecanoylglucosamine 2 3 bis 3 hydroxytetradecanoyl alpha D glucosaminyl 1 phosphate 2 3 bis3 hydroxytetradecanoyl glucosaminyltransferase (EC 2.4.1.182), encoded by Lelliottia_amnigena_S4_bc4__testmultiplegenomes.RAST.CDS.3192.
- ATP + Lipid A Disaccharide => H+ + ADP + 2,3,2'3'-Tetrakis(beta-hydroxymyristoyl)-D-glucosaminyl-1,6-beta-D-glucosamine 1,4'-bisphosphate in the cytosol. ATP 2 3 2 3 tetrakis3 hydroxytetradecanoyl D glucosaminyl beta D 1 6 glucosaminyl alpha phosphate 4 O phosphotransferase (EC 2.7.1.130), encoded by Lelliottia_amnigena_S4_bc4__testmultiplegenomes.RAST.CDS.3833.
- Sedoheptulose 7-phosphate <=> (5R)-5-[(1R)-1-hydroxy-2-(phosphonatooxy)ethyl]-alpha-D-lyxopyranose in the cytosol. D glycero alpha D manno heptose 7 phosphate aldose ketose isomerase (EC 5.3.1.28), encoded by Lelliottia_amnigena_S4_bc4__testmultiplegenomes.RAST.CDS.3231.

Genes: Lelliottia_amnigena_S4_bc4__testmultiplegenomes.RAST.CDS.346, Lelliottia_amnigena_S4_bc4__testmultiplegenomes.RAST.CDS.1810, Lelliottia_amnigena_S4_bc4__testmultiplegenomes.RAST.CDS.3836, Lelliottia_amnigena_S4_bc4__testmultiplegenomes.RAST.CDS.3418, Lelliottia_amnigena_S4_bc4__testmultiplegenomes.RAST.CDS.3104, Lelliottia_amnigena_S4_bc4__testmultiplegenomes.RAST.CDS.3192, Lelliottia_amnigena_S4_bc4__testmultiplegenomes.RAST.CDS.3833, Lelliottia_amnigena_S4_bc4__testmultiplegenomes.RAST.CDS.2513, Lelliottia_amnigena_S4_bc4__testmultiplegenomes.RAST.CDS.2523, Lelliottia_amnigena_S4_bc4__testmultiplegenomes.RAST.CDS.1655, Lelliottia_amnigena_S4_bc4__testmultiplegenomes.RAST.CDS.3231, Lelliottia_amnigena_S4_bc4__testmultiplegenomes.RAST.CDS.3211, Lelliottia_amnigena_S4_bc4__testmultiplegenomes.RAST.CDS.3189, Lelliottia_amnigena_S4_bc4__testmultiplegenomes.RAST.CDS.3191, Lelliottia_amnigena_S4_bc4__testmultiplegenomes.RAST.CDS.4010, Lelliottia_amnigena_S4_bc4__testmultiplegenomes.RAST.CDS.446, Lelliottia_amnigena_S4_bc4__testmultiplegenomes.RAST.CDS.3967

Subsystem: Lipopolysaccharide biosynthesis